One subsystem of Path2Models BMID000000142071, a genome-scale metabolic model of Cyanobacterium stanieri (strain ATCC 29140 / PCC 7202): 6 reactions and 5 genes.
The model assigns no subsystems; reactions are grouped by the KEGG pathway of their KEGG reaction, so a group may be only a fragment of its pathway. Arrows are two-way because the pipeline did not curate directions.

1. Succinate-semialdehyde:NADP+ oxidoreductase, EC 1.2.1.16, 1.2.1.79
   2 H(+) + succinate(2-) + NADPH ⇌ 4-oxobutanoate + H2O + NADP(+)  (intracellular)
   Genes: Cyast_1590
   KEGG R00714

2. Succinate-semialdehyde:NAD+ oxidoreductase, EC 1.2.1.16, 1.2.1.24
   2 H(+) + NADH(2-) + succinate(2-) ⇌ 4-oxobutanoate + H2O + NAD(+)  (intracellular)
   Genes: Cyast_1590
   KEGG R00713

3. 3,4-dihydroxyphenylethyleneglycol:NAD+ oxidoreductase, EC 1.1.1.1
   3,4-dihydroxyphenylethyleneglycol + NAD(+) ⇌ H(+) + NADH(2-) + 3,4-dihydroxymandelaldehyde  (intracellular)
   Genes: Cyast_0899 or Cyast_2507
   KEGG R04880

4. L-tyrosine:2-oxoglutarate aminotransferase, EC 2.6.1.1, 2.6.1.5, 2.6.1.57, 2.6.1.9
   2-oxoglutarate + L-tyrosine zwitterion ⇌ 3-(4-hydroxyphenyl)pyruvate + L-glutamate  (intracellular)
   Genes: Cyast_2053 or Cyast_0382
   KEGG R00734

5. L-Tyrosine:oxygen oxidoreductase (deaminating), EC 1.4.3.2
   H(+) + H2O + dioxygen + L-tyrosine zwitterion ⇌ H(+) + NH4(+) + 3-(4-hydroxyphenyl)pyruvate + hydrogen peroxide  (intracellular)
   Genes: Cyast_0382 or Cyast_2053
   KEGG R00729

6. L-tyrosine:pyruvate aminotransferase, EC 2.6.1.58
   pyruvate + L-tyrosine zwitterion ⇌ 3-(4-hydroxyphenyl)pyruvate + L-alanine zwitterion  (intracellular)
   Genes: Cyast_0382 or Cyast_2053
   KEGG R09254

Genes: Cyast_1590, Cyast_0899, Cyast_2507, Cyast_2053, Cyast_0382

Subsystem: Tyrosine metabolism